D-xylose degradation in Blastomyces parvus

Class: Carbohydrate metabolism. Proteins placed by automatic annotation (unreviewed entries).

Member: D-xylose reductase (NADPH) (EC 1.1.1.431); D-xylose reductase [NAD(P)H] (EC 1.1.1.307); D-xylose reductase (NADH) (EC 1.1.1.430). Genes: GX51_04267 (A0A2B7X2K5)
  xylitol + NADP(+) = D-xylose + NADPH + H(+) [RHEA:27445]
  xylitol + NAD(+) = D-xylose + NADH + H(+) [RHEA:27441]
